MapMan bin: Protein modification > acetylation > NatA N-terminal acetylase complex
Species: Chlamydomonas reinhardtii
Database: MapMan bin assignment (PLAZA 5.0)
Identifier: 18.2.1
Parent bin: Protein modification > acetylation
Child terms with annotated genes: Protein modification > acetylation > NatA N-terminal acetylase complex > catalytic component NAA10 (1); Protein modification > acetylation > NatA N-terminal acetylase complex > auxiliary component NAA15 (1)

Protein modification > acetylation > NatA N-terminal acetylase complex > catalytic component NAA10 (1):
- CHLRE_08g364450v5 (uncharacterized protein)

Protein modification > acetylation > NatA N-terminal acetylase complex > auxiliary component NAA15 (1):
CHLRE_06g278225v5
